MapMan bin: Protein biosynthesis > translation initiation > Pre-Initiation Complex (PIC) module > eIF2 Met-tRNA binding factor activity > eIF2 Met-tRNA binding factor complex > component eIF2-gamma
Species: Chenopodium quinoa
Database: MapMan bin assignment (MapMan store resource 546)
Identifier: 17.3.1.2.1.3
Parent bin: Protein biosynthesis > translation initiation > Pre-Initiation Complex (PIC) module > eIF2 Met-tRNA binding factor activity > eIF2 Met-tRNA binding factor complex

Genes assigned to this bin (5):
aur62002421-ra, aur62023730-ra, aur62023767-ra, aur62028567-ra, aur62033522-ra
